# Valine, leucine and isoleucine biosynthesis - Neorhizobium petrolearium
KEGG pathway npm00290
Organism: Neorhizobium petrolearium (Prokaryotes > Bacteria > Alphaproteobacteria > Neorhizobium)
The steps and any description are KEGG's general ones. This genome's genes are matched to them by orthology.
Class: Metabolism > Amino acid metabolism

## Valine/isoleucine biosynthesis, pyruvate => valine / 2-oxobutanoate => isoleucine (module M00019, complete in this genome)
(1) Pyruvate => (S)-2-Acetolactate. (S)-2-Acetolactate + CO2 <=> 2 Pyruvate (R00226, EC 2.2.1.6). Catalysed by acetolactate synthase I/II/III large subunit: QEO92_05870, QEO92_07575, QEO92_10860, QEO92_11385, QEO92_22575, QEO92_27290, QEO92_27615, QEO92_29560, QEO92_29680; acetolactate synthase I/III small subunit: ilvN (QEO92_10855).
(2) (S)-2-Acetolactate <=> 3-Hydroxy-3-methyl-2-oxobutanoic acid (R05071, EC 1.1.1.86). Catalysed by ketol-acid reductoisomerase: ilvC (QEO92_10745).
(3) 3-Hydroxy-3-methyl-2-oxobutanoic acid <=> (R)-2,3-Dihydroxy-3-methylbutanoate. (R)-2,3-Dihydroxy-3-methylbutanoate + NADP+ <=> 3-Hydroxy-3-methyl-2-oxobutanoic acid + NADPH + H+ (R04440, EC 1.1.1.86). Catalysed by ketol-acid reductoisomerase: ilvC.
* Alternative to steps 2-3: (S)-2-Acetolactate => (R)-2,3-Dihydroxy-3-methylbutanoate. (R)-2,3-Dihydroxy-3-methylbutanoate + NADP+ <=> (S)-2-Acetolactate + NADPH + H+ (R04439, EC 1.1.1.86). Catalysed by ketol-acid reductoisomerase: ilvC.
(4) (R)-2,3-Dihydroxy-3-methylbutanoate => 3-Methyl-2-oxobutanoic acid. (R)-2,3-Dihydroxy-3-methylbutanoate <=> 3-Methyl-2-oxobutanoic acid + H2O (R04441, EC 4.2.1.9). Catalysed by dihydroxy-acid dehydratase: ilvD (QEO92_07385), ilvD (QEO92_25070).
(5) 3-Methyl-2-oxobutanoic acid => L-Valine. L-Valine + 2-Oxoglutarate <=> 3-Methyl-2-oxobutanoic acid + L-Glutamate (R01214, EC 2.6.1.42). Catalysed by branched-chain amino acid aminotransferase: QEO92_03620, QEO92_15105, QEO92_31155.
(6) New starting compound: 2-Oxobutanoate => (S)-2-Aceto-2-hydroxybutanoate. Pyruvate + 2-Oxobutanoate <=> (S)-2-Aceto-2-hydroxybutanoate + CO2 (R08648, EC 2.2.1.6). Catalysed by acetolactate synthase I/II/III large subunit: QEO92_05870, QEO92_07575, QEO92_10860, QEO92_11385, QEO92_22575, QEO92_27290, QEO92_27615, QEO92_29560, QEO92_29680; acetolactate synthase I/III small subunit: ilvN.
(7) (S)-2-Aceto-2-hydroxybutanoate <=> (R)-3-Hydroxy-3-methyl-2-oxopentanoate (R05069, EC 1.1.1.86). Catalysed by ketol-acid reductoisomerase: ilvC.
(8) (R)-3-Hydroxy-3-methyl-2-oxopentanoate <=> (R)-2,3-Dihydroxy-3-methylpentanoate. (R)-2,3-Dihydroxy-3-methylpentanoate + NADP+ <=> (R)-3-Hydroxy-3-methyl-2-oxopentanoate + NADPH + H+ (R05068, EC 1.1.1.86). Catalysed by ketol-acid reductoisomerase: ilvC.
(9) (R)-2,3-Dihydroxy-3-methylpentanoate => (S)-3-Methyl-2-oxopentanoic acid. (R)-2,3-Dihydroxy-3-methylpentanoate <=> (S)-3-Methyl-2-oxopentanoic acid + H2O (R05070, EC 4.2.1.9). Catalysed by dihydroxy-acid dehydratase: ilvD.
(10) (S)-3-Methyl-2-oxopentanoic acid => L-Isoleucine. L-Isoleucine + 2-Oxoglutarate <=> (S)-3-Methyl-2-oxopentanoic acid + L-Glutamate (R02199, EC 2.6.1.42). Catalysed by branched-chain amino acid aminotransferase: QEO92_03620, QEO92_15105, QEO92_31155.

## Leucine biosynthesis, 2-oxoisovalerate => 2-oxoisocaproate (module M00432, complete in this genome)
(1) 3-Methyl-2-oxobutanoic acid + Acetyl-CoA => alpha-Isopropylmalate. alpha-Isopropylmalate + CoA <=> Acetyl-CoA + 3-Methyl-2-oxobutanoic acid + H2O (R01213, EC 2.3.3.13). Catalysed by 2-isopropylmalate synthase: cimA (QEO92_04830), leuA (QEO92_12735).
(2) alpha-Isopropylmalate <=> (2R,3S)-3-Isopropylmalate. alpha-Isopropylmalate <=> 2-Isopropylmaleate + H2O (R03968, EC 4.2.1.33). Catalysed by 3-isopropylmalate/(R)-2-methylmalate dehydratase large subunit: leuC (QEO92_21745), leuC (QEO92_29200); 3-isopropylmalate/(R)-2-methylmalate dehydratase small subunit: leuD (QEO92_23430), leuD (QEO92_29195). Then: (2R,3S)-3-Isopropylmalate <=> 2-Isopropylmaleate + H2O (R04001, EC 4.2.1.33). Catalysed by 3-isopropylmalate/(R)-2-methylmalate dehydratase large subunit: leuC; 3-isopropylmalate/(R)-2-methylmalate dehydratase small subunit: leuD.
(3) (2R,3S)-3-Isopropylmalate => 4-Methyl-2-oxopentanoate. (2R,3S)-3-Isopropylmalate + NAD+ <=> (2S)-2-Isopropyl-3-oxosuccinate + NADH + H+ (R04426, EC 1.1.1.85). Catalysed by 3-isopropylmalate dehydrogenase: leuB (QEO92_23440). Then: 4-Methyl-2-oxopentanoate + CO2 <=> (2S)-2-Isopropyl-3-oxosuccinate (R01652). Non-enzymatic.

## Isoleucine biosynthesis, pyruvate => 2-oxobutanoate (module M00535, partly present)
(1) Pyruvate => (R)-2-Methylmalate. Reaction R07399. No gene is listed for this step.
(2) (R)-2-Methylmalate => 2-Methylmaleate. (R)-2-Methylmalate <=> 2-Methylmaleate + H2O (R03896, EC 4.2.1.35). Catalysed by 3-isopropylmalate/(R)-2-methylmalate dehydratase large subunit: leuC; 3-isopropylmalate/(R)-2-methylmalate dehydratase small subunit: leuD.
(3) 2-Methylmaleate => D-erythro-3-Methylmalate. 2-Methylmaleate + H2O <=> D-erythro-3-Methylmalate (R03898, EC 4.2.1.35). Catalysed by 3-isopropylmalate/(R)-2-methylmalate dehydratase large subunit: leuC; 3-isopropylmalate/(R)-2-methylmalate dehydratase small subunit: leuD.
(4) D-erythro-3-Methylmalate => 2-Oxobutanoate. 2-Oxobutanoate + CO2 + NADH + H+ <=> D-erythro-3-Methylmalate + NAD+ (R00994, EC 1.1.1.85). Catalysed by 3-isopropylmalate dehydrogenase: leuB.

## Further reactions
* L-Threonine => 2-Oxobutanoate. L-Threonine <=> 2-Oxobutanoate + Ammonia (R00996, EC 4.3.1.19). Catalysed by threonine dehydratase: ilvA (QEO92_07720), QEO92_12915, eutB (QEO92_19415), QEO92_22025, QEO92_26745.
* L-Leucine <=> 4-Methyl-2-oxopentanoate. L-Leucine + 2-Oxoglutarate <=> 4-Methyl-2-oxopentanoate + L-Glutamate (R01090, EC 2.6.1.42). Catalysed by branched-chain amino acid aminotransferase: QEO92_03620, QEO92_15105, QEO92_31155.

## Compounds on the reference map, across all species
Pyruvate; Acetyl-CoA; 2-Oxobutanoate; L-Leucine; 3-Methyl-2-oxobutanoic acid; L-Valine; L-Threonine; 4-Methyl-2-oxopentanoate; L-Isoleucine; (S)-3-Methyl-2-oxopentanoic acid; 2-Methylmaleate; alpha-Isopropylmalate; (R)-2-Methylmalate; 2-Isopropylmaleate; 3-Hydroxy-3-methyl-2-oxobutanoic acid; (2S)-2-Isopropyl-3-oxosuccinate; (R)-2,3-Dihydroxy-3-methylbutanoate; (2R,3S)-3-Isopropylmalate; (S)-2-Aceto-2-hydroxybutanoate; (R)-2,3-Dihydroxy-3-methylpentanoate; (S)-2-Acetolactate; D-erythro-3-Methylmalate; (R)-3-Hydroxy-3-methyl-2-oxopentanoate

## Modules complete in this genome
* Valine/isoleucine biosynthesis, pyruvate => valine / 2-oxobutanoate => isoleucine (M00019)
* Isoleucine biosynthesis, threonine => 2-oxobutanoate => isoleucine (M00570)
* Leucine biosynthesis, 2-oxoisovalerate => 2-oxoisocaproate (M00432)

## Related pathways
* Glycine, serine and threonine metabolism; Valine, leucine and isoleucine degradation; Pyruvate metabolism
